Organism: Solanum lycopersicum
Source: MapMan bin assignment (PLAZA 5.0)

Genes assigned to this bin (9):
- Solyc03g093075.1
- Solyc05g050883.1
- LOC101249416 (uncharacterized LOC101249416)
- LOC101252313 (uncharacterized LOC101252313)
- LOC104647317 (uncharacterized LOC104647317)
- Solyc06g069350.3
- LOC101253390 (uncharacterized LOC101253390)
- Solyc04g051420.3
- Solyc04g005240.2

MapMan bin: Phytohormone action > signalling peptides > NCRP (non-cysteine-rich-peptide) category > GLV/RGF/CLEL-peptide activity > RGF-precursor polypeptide
Identifier: 11.10.1.8.1
Parent bin: Phytohormone action > signalling peptides > NCRP (non-cysteine-rich-peptide) category > GLV/RGF/CLEL-peptide activity
